Butanoate metabolism in Tindallia californiensis APO
Subsystem of EMBL GEMs Tindallia californiensis APO, a genome-scale metabolic model of Tindallia californiensis APO. It holds 3 reactions and 4 genes.
The model file names no subsystems; reactions are grouped by the subsystem or pathway that their identifiers have in BiGG, VMH, KEGG or MetaCyc, so a group may be only a fragment of its pathway.

- ATP + Butyrate (n-C4:0) -> ADP + Butanoyl phosphate in the cytosol. Butyrate kinase (EC 2.7.2.7), encoded by WP_093311433.1 or WP_093311438.1.
- Butanoyl-CoA + Phosphate <-> Coenzyme A + Butanoyl phosphate in the cytosol. Phosphate butyryltransferase (EC 2.3.1.19), encoded by WP_093310597.1 or WP_093311435.1.
- CO2 + H2O <-> H+ + Bicarbonate in the cytosol. HCO3 equilibration reaction (EC 4.2.1.1), spontaneous (no gene).

Genes: WP_093311433.1, WP_093311438.1, WP_093310597.1, WP_093311435.1